Molybdopterin biosynthesis in Rhodococcus gordoniae

Class: Cofactor biosynthesis. Proteins placed by automatic annotation (unreviewed entries).

Member: molybdopterin molybdotransferase (EC 2.10.1.1). Genes: moeA_1 (NCTC13296_01517, A0A379LXA3), moeA_2 (NCTC13296_01577, A0A379M015), moeA1 (NCTC13296_03824, A0A379M3P2)
  adenylyl-molybdopterin + molybdate = Mo-molybdopterin + AMP + H(+) [RHEA:35047]
Member: GTP 3',8-cyclase (EC 4.1.99.22). Genes: moaA_1 (NCTC13296_01516, A0A379LZD6)
  GTP + AH2 + S-adenosyl-L-methionine = (8S)-3',8-cyclo-7,8-dihydroguanosine 5'-triphosphate + 5'-deoxyadenosine + L-methionine + A + H(+) [RHEA:49576]
Member: cyclic pyranopterin monophosphate synthase (EC 4.6.1.17). Genes: moaC (NCTC13296_01518, A0A379LX83)
  (8S)-3',8-cyclo-7,8-dihydroguanosine 5'-triphosphate = cyclic pyranopterin phosphate + diphosphate [RHEA:49580]
